AGORA2 Atopobium vaginae CMW7778A: Pyrimidine catabolism
Organism: Atopobium vaginae CMW7778A
4 reactions and 4 genes.

1. DCMP Deaminase, EC 3.5.4.12
   dCMP + H2O + H+ ⇌ dUMP + Ammonium  (cytosol)
   Genes: HMPREF3232_RS03985
   Rhea 22927; KEGG R01663; MetaNetX MNXR97185

2. DUTP Diphosphatase, EC 3.6.1.-, 3.6.1.23, 3.6.1.9
   dUTP + H2O → dUMP + H+ + Diphosphate  (cytosol)
   Genes: HMPREF3232_RS00455
   Rhea 10251; KEGG R02100; MetaNetX MNXR97822

3. Pyrimidine-Nucleoside Phosphorylase (Uracil), EC 2.4.2.2, 2.4.2.3
   phosphate + Uridine ⇌ alpha-D-Ribose 1-phosphate + uracil  (cytosol)
   Genes: HMPREF3232_RS01680
   Rhea 24391; KEGG R01876; MetaNetX MNXR103377

4. P1,P4-Bis(5-nucleosyl)-tetraphosphate nucleotidohydrolase, EC 3.6.1.17
   H2O + P1,P4-Bis(5-uridyl) tetraphosphate; UppppU ⇌ 2 H+ + UMP + UTP  (cytosol)
   Genes: HMPREF3232_RS00780
   MetaNetX MNXR73713

Genes: HMPREF3232_RS03985, HMPREF3232_RS00455, HMPREF3232_RS01680, HMPREF3232_RS00780